D-ribose degradation in Clavibacter michiganensis

Class: Carbohydrate metabolism. Proteins placed by automatic annotation (unreviewed entries).

Sub-pathway: D-ribose 5-phosphate from beta-D-ribopyranose
Step 2 of 2: ribokinase (EC 2.7.1.15). Genes: rbsK (BFL37_04100, A0A251YSP6)
  D-ribose + ATP = D-ribose 5-phosphate + ADP + H(+) [RHEA:13697]
